EMBL GEMs Hydrogenophaga pseudoflava NBRC 102511: Nucleotides and nucleic acids
Organism: Hydrogenophaga pseudoflava NBRC 102511
3 reactions and 1 gene.
The model file names no subsystems; reactions are grouped by the subsystem or pathway that their identifiers have in BiGG, VMH, KEGG or MetaCyc, so a group may be only a fragment of its pathway.

1. Deoxycytidine kinase (ADADir), EC 2.7.1.145, 2.7.1.213, 2.7.1.74
   ATP + Deoxycytidine → ADP + DCMP + H+  (cytosol)

2. Deoxyinosine kinase (DINSK)
   ATP + Deoxyinosine → ADP + DIMP  (cytosol)

3. Uricase (URIC), EC 1.7.3.3
   2 H2O + O2 + Urate → Allantoin + CO2 + Hydrogen peroxide  (cytosol)
   Genes: WP_066156094.1